Organism: Citrus clementina
Source: PlantRegMap
Method: promoter scan with the factor's binding motif, no further support

Genes with the motif in their promoter (402):
Ciclev10003291m.g, Ciclev10010376m.g, Ciclev10024450m.g, Ciclev10005019m.g, Ciclev10018695m.g, Ciclev10015684m.g, Ciclev10010170m.g, Ciclev10022330m.g, Ciclev10020968m.g, Ciclev10011304m.g, Ciclev10021067m.g, Ciclev10006527m.g, Ciclev10018708m.g, Ciclev10017757m.g, Ciclev10030797m.g, Ciclev10002854m.g, Ciclev10018840m.g, Ciclev10014028m.g, Ciclev10015278m.g, Ciclev10014760m.g, Ciclev10010003m.g, Ciclev10024577m.g, Ciclev10031315m.g, Ciclev10024714m.g, Ciclev10017931m.g,
Ciclev10028351m.g, Ciclev10007178m.g, Ciclev10020012m.g, Ciclev10027382m.g, Ciclev10015995m.g, Ciclev10004253m.g, Ciclev10010098m.g, Ciclev10015558m.g, Ciclev10025179m.g, Ciclev10015272m.g, Ciclev10026083m.g, Ciclev10023740m.g, Ciclev10014497m.g, Ciclev10028935m.g, Ciclev10017659m.g, Ciclev10013053m.g, Ciclev10025821m.g, Ciclev10028647m.g, Ciclev10007528m.g, Ciclev10017269m.g, Ciclev10007284m.g, Ciclev10031007m.g, Ciclev10028097m.g, Ciclev10025552m.g, Ciclev10026522m.g,
Ciclev10005348m.g, Ciclev10030063m.g, Ciclev10027257m.g, Ciclev10003640m.g, Ciclev10020883m.g, Ciclev10023385m.g, Ciclev10001729m.g, Ciclev10027180m.g, Ciclev10000126m.g, Ciclev10020693m.g, Ciclev10012140m.g, Ciclev10012768m.g, Ciclev10033560m.g, Ciclev10019134m.g, Ciclev10004705m.g, Ciclev10007376m.g, Ciclev10007895m.g, Ciclev10019510m.g, Ciclev10018742m.g, Ciclev10011457m.g, Ciclev10029225m.g, Ciclev10013924m.g, Ciclev10020894m.g, Ciclev10011305m.g, Ciclev10023903m.g,
Ciclev10030096m.g, Ciclev10012686m.g, Ciclev10026823m.g, Ciclev10014088m.g, Ciclev10033521m.g, Ciclev10007547m.g, Ciclev10013046m.g, Ciclev10025723m.g, Ciclev10016907m.g, Ciclev10014770m.g, Ciclev10028924m.g, Ciclev10019590m.g, Ciclev10022979m.g, Ciclev10034003m.g, Ciclev10024050m.g, Ciclev10003799m.g, Ciclev10033882m.g, Ciclev10019480m.g, Ciclev10025742m.g, Ciclev10021508m.g, Ciclev10017877m.g, Ciclev10006400m.g, Ciclev10020680m.g, Ciclev10021806m.g, Ciclev10029841m.g,
Ciclev10001888m.g, Ciclev10006660m.g, Ciclev10033710m.g, Ciclev10008691m.g, Ciclev10017368m.g, Ciclev10033273m.g, Ciclev10028198m.g, Ciclev10018499m.g, Ciclev10020972m.g, Ciclev10014652m.g, Ciclev10031927m.g, Ciclev10022100m.g, Ciclev10014338m.g, Ciclev10020162m.g, Ciclev10018143m.g, Ciclev10020813m.g, Ciclev10031169m.g, Ciclev10018151m.g, Ciclev10013391m.g, Ciclev10000315m.g, Ciclev10006453m.g, Ciclev10001072m.g, Ciclev10026767m.g, Ciclev10029324m.g, Ciclev10017354m.g,
Ciclev10021379m.g, Ciclev10003492m.g, Ciclev10020219m.g, Ciclev10011177m.g, Ciclev10017622m.g, Ciclev10002985m.g, Ciclev10032992m.g, Ciclev10005317m.g, Ciclev10033000m.g, Ciclev10011675m.g, Ciclev10020642m.g, Ciclev10006727m.g, Ciclev10021745m.g, Ciclev10008536m.g, Ciclev10020907m.g, Ciclev10020845m.g, Ciclev10012059m.g, Ciclev10030394m.g, Ciclev10031155m.g, Ciclev10001341m.g, Ciclev10021444m.g, Ciclev10015129m.g, Ciclev10007375m.g, Ciclev10013958m.g, Ciclev10026499m.g,
Ciclev10027003m.g, Ciclev10026754m.g, Ciclev10017448m.g, Ciclev10003132m.g, Ciclev10002193m.g, Ciclev10023525m.g, Ciclev10033321m.g, Ciclev10010989m.g, Ciclev10008325m.g, Ciclev10019476m.g, Ciclev10022667m.g, Ciclev10018838m.g, Ciclev10027417m.g, Ciclev10020097m.g, Ciclev10004252m.g, Ciclev10031309m.g, Ciclev10025372m.g, Ciclev10007905m.g, Ciclev10006315m.g, Ciclev10006774m.g, Ciclev10023866m.g, Ciclev10014873m.g, Ciclev10010114m.g, Ciclev10021990m.g, Ciclev10015331m.g,
Ciclev10004067m.g, Ciclev10020897m.g, Ciclev10022372m.g, Ciclev10015702m.g, Ciclev10016532m.g, Ciclev10018721m.g, Ciclev10021047m.g, Ciclev10024790m.g, Ciclev10007158m.g, Ciclev10014085m.g, Ciclev10018187m.g, Ciclev10005805m.g, Ciclev10033788m.g, Ciclev10008226m.g, Ciclev10033856m.g, Ciclev10016841m.g, Ciclev10028252m.g, Ciclev10016493m.g, Ciclev10018308m.g, Ciclev10010282m.g, Ciclev10029414m.g, Ciclev10019302m.g, Ciclev10001611m.g, Ciclev10004251m.g, Ciclev10007938m.g,
Ciclev10023830m.g, Ciclev10017018m.g, Ciclev10018394m.g, Ciclev10026111m.g, Ciclev10019644m.g, Ciclev10006172m.g, Ciclev10006997m.g, Ciclev10008884m.g, Ciclev10000420m.g, Ciclev10029784m.g, Ciclev10009946m.g, Ciclev10014224m.g, Ciclev10016229m.g, Ciclev10028371m.g, Ciclev10028144m.g, Ciclev10014979m.g, Ciclev10027820m.g, Ciclev10027033m.g, Ciclev10031878m.g, Ciclev10025154m.g, Ciclev10012685m.g, Ciclev10008832m.g, Ciclev10033984m.g, Ciclev10033596m.g, Ciclev10005075m.g,
Ciclev10030328m.g, Ciclev10022900m.g, Ciclev10031415m.g, Ciclev10025511m.g, Ciclev10012116m.g, Ciclev10021343m.g, Ciclev10023944m.g, Ciclev10017615m.g, Ciclev10013667m.g, Ciclev10012020m.g, Ciclev10014222m.g, Ciclev10003966m.g, Ciclev10027598m.g, Ciclev10006889m.g, Ciclev10004864m.g, Ciclev10000331m.g, Ciclev10001148m.g, Ciclev10026605m.g, Ciclev10033319m.g, Ciclev10033159m.g, Ciclev10020573m.g, Ciclev10017806m.g, Ciclev10001677m.g, Ciclev10017514m.g, Ciclev10025951m.g,
Ciclev10013643m.g, Ciclev10001229m.g, Ciclev10024425m.g, Ciclev10012142m.g, Ciclev10000323m.g, Ciclev10023327m.g, Ciclev10017301m.g, Ciclev10015886m.g, Ciclev10001564m.g, Ciclev10002054m.g, Ciclev10025435m.g, Ciclev10006538m.g, Ciclev10010643m.g, Ciclev10016289m.g, Ciclev10017495m.g, Ciclev10028169m.g, Ciclev10013580m.g, Ciclev10003571m.g, Ciclev10009016m.g, Ciclev10023756m.g, Ciclev10010640m.g, Ciclev10023653m.g, Ciclev10010775m.g, Ciclev10002486m.g, Ciclev10016769m.g,
Ciclev10016109m.g, Ciclev10003758m.g, Ciclev10007019m.g, Ciclev10012483m.g, Ciclev10025029m.g, Ciclev10009607m.g, Ciclev10009915m.g, Ciclev10004616m.g, Ciclev10002050m.g, Ciclev10003263m.g, Ciclev10019497m.g, Ciclev10029213m.g, Ciclev10007511m.g, Ciclev10028341m.g, Ciclev10020068m.g, Ciclev10026783m.g, Ciclev10000521m.g, Ciclev10003604m.g, Ciclev10018154m.g, Ciclev10007027m.g, Ciclev10022738m.g, Ciclev10010163m.g, Ciclev10019677m.g, Ciclev10010561m.g, Ciclev10001095m.g,
Ciclev10003972m.g, Ciclev10015827m.g, Ciclev10028056m.g, Ciclev10031311m.g, Ciclev10033516m.g, Ciclev10022652m.g, Ciclev10000329m.g, Ciclev10013674m.g, Ciclev10004380m.g, Ciclev10024135m.g, Ciclev10000260m.g, Ciclev10002830m.g, Ciclev10013191m.g, Ciclev10009139m.g, Ciclev10024259m.g, Ciclev10028665m.g, Ciclev10023787m.g, Ciclev10023258m.g, Ciclev10007564m.g, Ciclev10014591m.g, Ciclev10005602m.g, Ciclev10015137m.g, Ciclev10000356m.g, Ciclev10003323m.g, Ciclev10022256m.g,
Ciclev10018217m.g, Ciclev10031404m.g, Ciclev10013719m.g, Ciclev10003288m.g, Ciclev10015335m.g, Ciclev10007651m.g, Ciclev10002499m.g, Ciclev10025010m.g, Ciclev10033367m.g, Ciclev10017932m.g, Ciclev10004944m.g, Ciclev10006761m.g, Ciclev10013350m.g, Ciclev10019140m.g, Ciclev10004601m.g, Ciclev10023654m.g, Ciclev10020822m.g, Ciclev10027686m.g, Ciclev10006583m.g, Ciclev10006643m.g, Ciclev10027422m.g, Ciclev10018357m.g, Ciclev10008229m.g, Ciclev10019435m.g, Ciclev10003828m.g,
Ciclev10024585m.g, Ciclev10026197m.g, Ciclev10024051m.g, Ciclev10001975m.g, Ciclev10005402m.g, Ciclev10006451m.g, Ciclev10000352m.g, Ciclev10018202m.g, Ciclev10014926m.g, Ciclev10028530m.g, Ciclev10018729m.g, Ciclev10000913m.g, Ciclev10029104m.g, Ciclev10029976m.g, Ciclev10025189m.g, Ciclev10012618m.g, Ciclev10033699m.g, Ciclev10000505m.g, Ciclev10017441m.g, Ciclev10005912m.g, Ciclev10026732m.g, Ciclev10002326m.g, Ciclev10015768m.g, Ciclev10015731m.g, Ciclev10031307m.g,
Ciclev10033013m.g, Ciclev10030758m.g, Ciclev10007109m.g, Ciclev10024370m.g, Ciclev10006562m.g, Ciclev10006564m.g, Ciclev10003975m.g, Ciclev10013038m.g, Ciclev10013500m.g, Ciclev10003174m.g, Ciclev10007590m.g, Ciclev10003398m.g, Ciclev10001991m.g, Ciclev10011254m.g, Ciclev10020160m.g, Ciclev10001463m.g, Ciclev10012680m.g, Ciclev10019884m.g, Ciclev10019116m.g, Ciclev10003019m.g, Ciclev10029704m.g, Ciclev10006202m.g, Ciclev10017370m.g, Ciclev10031104m.g, Ciclev10033947m.g,
Ciclev10029070m.g, Ciclev10031853m.g

Regulon: Ciclev10012525m.g targets
